Bradi1g23550 targets
Brachypodium distachyon, PlantRegMap

Method: promoter motif matches that lie in conserved elements or pass the FunTFBS conservation filter

Targets with a functional binding site (FunTFBS) (17):
Bradi5g10460, Bradi5g05430, Bradi2g36770, Bradi4g06540, Bradi1g46050, Bradi3g30150, Bradi3g01960, Bradi4g42540, Bradi2g42730, Bradi1g28280, Bradi1g19540, Bradi5g27300, Bradi1g17611, Bradi1g55440, Bradi1g55020, Bradi5g10450, Bradi1g44110

Targets with a motif in a conserved element (66):
Bradi2g58390, Bradi2g37455, Bradi5g08950, Bradi1g17430, Bradi2g28470, Bradi2g52790, Bradi1g09550, Bradi1g38150, Bradi2g57100, Bradi2g05750, Bradi2g14411, Bradi1g68270, Bradi1g66875, Bradi2g52210, Bradi3g50120, Bradi1g52540, Bradi1g42737, Bradi3g56490, Bradi5g11700, Bradi2g28480, Bradi1g71373, Bradi3g14946, Bradi2g12395, Bradi2g48990, Bradi1g39206,
Bradi3g37000, Bradi5g17680, Bradi1g74750, Bradi2g21737, Bradi2g17830, Bradi3g30040, Bradi1g00600, Bradi1g30702, Bradi5g16360, Bradi5g18470, Bradi2g55297, Bradi4g07050, Bradi3g30680, Bradi1g06772, Bradi5g15010, Bradi1g70900, Bradi1g69155, Bradi4g00790, Bradi1g01570, Bradi2g58100, Bradi2g53260, Bradi2g51870, Bradi1g60030, Bradi1g05410, Bradi1g14750,
Bradi5g21488, Bradi3g58980, Bradi2g45355, Bradi1g71960, Bradi3g29780, Bradi1g62860, Bradi2g03624, Bradi2g10155, Bradi3g45380, Bradi1g29750, Bradi5g16370, Bradi5g01010, Bradi2g50193, Bradi1g54290, Bradi2g06400, Bradi2g05832
